Organism: Nitrogeniibacter mangrovi M9-3-2, genome GCF_010983895.1 (Betaproteobacteria); 1 of 7 orthologous groups of one pathway present.

- DotG, Type IVB secretion/DNA transfer system protein DotG/IcmE, contains pentapeptide repeats (COG1357): G3580_RS07430 (WP_173764654.1, 198 aa)
Not found in this genome: DotC (COG6034), DotD (COG6035), DotE (COG6036), DotF (COG6037), DotH (COG6038), DotN (COG6039)

Pathway or system: Type IVB secretion/DNA transfer system.
